Organism: Magnolia biondii
Source: MapMan bin assignment (PLAZA 5.0)

Subgroup 1 (1):
MBI10_g26061_MAGBIO

Subgroup 2 (1):
MBI08_g25556_MAGBIO

Chaperone (2):
MBI05_g33249_MAGBIO, MBI15_g36679_MAGBIO

Diphthine methyl ester synthase (1):
MBI09_g15694_MAGBIO

Synthetase (1):
MBI10_g13801_MAGBIO

Diphthine amidation accessory (1):
MBI16_g05472_MAGBIO

MapMan bin: Protein biosynthesis > translation elongation > eEF2 mRNA-translocation factor activity > regulatory eEF2 diphthamide-modification
Identifier: 17.5.2.2
Parent bin: Protein biosynthesis > translation elongation > eEF2 mRNA-translocation factor activity
Child terms with annotated genes: Protein biosynthesis > translation elongation > eEF2 mRNA-translocation factor activity > regulatory eEF2 diphthamide-modification > diphthamide biosynthesis protein (DPH1) (1); Protein biosynthesis > translation elongation > eEF2 mRNA-translocation factor activity > regulatory eEF2 diphthamide-modification > diphthamide biosynthesis protein (DPH2) (1); Protein biosynthesis > translation elongation > eEF2 mRNA-translocation factor activity > regulatory eEF2 diphthamide-modification > diphthamide biosynthesis chaperone (DPH3) (2); Protein biosynthesis > translation elongation > eEF2 mRNA-translocation factor activity > regulatory eEF2 diphthamide-modification > diphthine methyl ester synthase (DPH5) (1); Protein biosynthesis > translation elongation > eEF2 mRNA-translocation factor activity > regulatory eEF2 diphthamide-modification > diphthamide synthetase (DPH6) (1); Protein biosynthesis > translation elongation > eEF2 mRNA-translocation factor activity > regulatory eEF2 diphthamide-modification > diphthine amidation accessory protein (DPH7) (1)
